Intracellular auxin transport

Organism: Physcomitrella patens
Source: Plant Reactome R-PPA-8868949; GO: obsolete auxin homeostasis (GO:0010252)

Inferred computationally, by protein orthology, from the curated rice pathway; names of forms and residue numbers follow that pathway's proteins.

Part of: Auxin transport

Steps (the source gives no order):

1. PIN LIKES mediated auxin transport from endoplasmic reticulum to cytosol
Reaction: IAA [endoplasmic reticulum lumen] -> IAA [cytosol]
Catalyst: PILS homolog auxin transporter [endoplasmic reticulum membrane], auxin transmembrane transporter activity
Where:
  IAA = indole-3-acetic acid
  PILS homolog auxin transporter = any of Pp3c7_11130, Homologues of PILS2, Homologues of PILS6a
  Homologues of PILS2 = any of LOC112272778, LOC112275026
  Homologues of PILS6a = any of Pp3c9_19600, LOC112292270, LOC112291999

2. IAA transport from vacuolar lumen to cytoplasm: WAT1 mediated
Reaction: IAA [plant-type vacuole lumen] -> IAA [cytosol]
Catalyst: Homologues of WAT1 homolog [plant-type vacuole membrane], auxin transmembrane transporter activity
Where:
  Homologues of WAT1 homolog = any of LOC112273659, LOC112289707, LOC112287470, LOC112276086

Genes (10): LOC112272778, LOC112273659, LOC112275026, LOC112276086, LOC112287470, LOC112289707, LOC112291999, LOC112292270, Pp3c7_11130, Pp3c9_19600